# Amino acid metabolism > biosynthesis > aspartate family > aspartate-derived amino acids > isoleucine > valine/leucine/isoleucine aminotransferase

Organism: Saccharum spontaneum
Source: MapMan bin assignment (PLAZA 5.0)

Genes assigned to this bin (9):
Sspon.01G0000340-1A Sspon.01G0000340-2C Sspon.01G0000340-3D Sspon.01G0036410-1B Sspon.01G0036410-1P Sspon.01G0036410-2C Sspon.01G0057720-1D Sspon.02G0008440-1A Sspon.05G0005440-1A

Identifier: 4.1.2.2.8.6
Parent bin: Amino acid metabolism > biosynthesis > aspartate family > aspartate-derived amino acids > isoleucine
